Galactose metabolism - Paenibacillus beijingensis
KEGG pathway pbj00052
Organism: Paenibacillus beijingensis (Prokaryotes > Bacteria > Bacilli > Paenibacillus)
The steps and any description are KEGG's general ones. This genome's genes are matched to them by orthology.
Class: Metabolism > Carbohydrate metabolism

Galactose degradation, Leloir pathway, galactose => alpha-D-glucose-1P (module M00632, complete in this genome)
1) D-Galactose <=> alpha-D-Galactose (R10619, EC 5.1.3.3). Catalysed by aldose 1-epimerase: VN24_05005, VN24_16840.
2) alpha-D-Galactose => alpha-D-Galactose 1-phosphate. ATP + alpha-D-Galactose <=> ADP + alpha-D-Galactose 1-phosphate (R01092, EC 2.7.1.6). Catalysed by galactokinase: VN24_15280.
3) alpha-D-Galactose 1-phosphate + UDP-glucose <=> UDP-alpha-D-galactose + D-Glucose 1-phosphate. UDP-glucose + alpha-D-Galactose 1-phosphate <=> D-Glucose 1-phosphate + UDP-alpha-D-galactose (R00955, EC 2.7.7.12). Catalysed by UDPglucose--hexose-1-phosphate uridylyltransferase: VN24_15290.
4) UDP-alpha-D-galactose <=> UDP-glucose. UDP-glucose <=> UDP-alpha-D-galactose (R00291, EC 5.1.3.2). Catalysed by UDP-glucose 4-epimerase: VN24_05905, VN24_15285.

Further reactions
D-Tagatose 6-phosphate <=> D-Tagatose 1,6-bisphosphate. D-Tagatose 6-phosphate + ATP <=> D-Tagatose 1,6-bisphosphate + ADP (R03236, EC 2.7.1.11, 2.7.1.144). Catalysed by 6-phosphofructokinase 1: VN24_00485; tagatose 6-phosphate kinase: VN24_15050.
D-Tagatose 1,6-bisphosphate <=> Glycerone phosphate + D-Glyceraldehyde 3-phosphate (R01069, EC 4.1.2.40). Catalysed by tagatose 1,6-diphosphate aldolase GatY/KbaY: kbaY (VN24_15055).
D-Tagatose 6-phosphate <=> D-Tagatose 1,6-bisphosphate. CTP + D-Tagatose 6-phosphate <=> CDP + D-Tagatose 1,6-bisphosphate (R03237, EC 2.7.1.11). Catalysed by 6-phosphofructokinase 1: VN24_00485.
D-Tagatose 6-phosphate <=> D-Tagatose 1,6-bisphosphate. UTP + D-Tagatose 6-phosphate <=> UDP + D-Tagatose 1,6-bisphosphate (R03238, EC 2.7.1.11). Catalysed by 6-phosphofructokinase 1: VN24_00485.
D-Tagatose 6-phosphate <=> D-Tagatose 1,6-bisphosphate. ITP + D-Tagatose 6-phosphate <=> IDP + D-Tagatose 1,6-bisphosphate (R03239, EC 2.7.1.11). Catalysed by 6-phosphofructokinase 1: VN24_00485.
Lactose => alpha-D-Glucose + D-Galactose. Lactose + H2O <=> alpha-D-Glucose + D-Galactose (R01678, EC 3.2.1.23). Catalysed by beta-galactosidase: VN24_18175.
alpha-D-Glucose <=> alpha-D-Glucose 6-phosphate. ATP + alpha-D-Glucose <=> ADP + alpha-D-Glucose 6-phosphate (R01786, EC 2.7.1.2). Catalysed by glucokinase: VN24_01010, VN24_04370, VN24_06690, VN24_09220, VN24_11145, VN24_15060.
Galactan => D-Galactose. Galactan + H2O <=> D-Galactose + Galactan (R01105, EC 3.2.1.23). Catalysed by beta-galactosidase: VN24_18175.
alpha-D-Galactosyl-(1->3)-1D-myo-inositol <=> D-Galactose + myo-Inositol. alpha-D-Galactosyl-(1->3)-1D-myo-inositol + H2O <=> myo-Inositol + D-Galactose (R01194, EC 3.2.1.22). Catalysed by alpha-galactosidase: VN24_00665, VN24_06705, VN24_13130; alpha-galactosidase: VN24_22595.
Raffinose => Sucrose. Raffinose + H2O <=> D-Galactose + Sucrose (R01103, EC 3.2.1.22). Catalysed by alpha-galactosidase: VN24_00665, VN24_06705, VN24_13130; alpha-galactosidase: VN24_22595.
Sucrose => D-Glucose + D-Fructose. Sucrose + H2O <=> D-Fructose + D-Glucose (R00801, EC 3.2.1.10, 3.2.1.20, 3.2.1.26). Catalysed by oligo-1,6-glucosidase: VN24_00850, VN24_04875, VN24_13070, VN24_17015; alpha-glucosidase: VN24_01000, VN24_07265; beta-fructofuranosidase: VN24_03655, VN24_17010, VN24_25800.
Raffinose => Melibiose. Raffinose + H2O <=> Melibiose + D-Fructose (R02410, EC 3.2.1.26). Catalysed by beta-fructofuranosidase: VN24_03655, VN24_17010, VN24_25800.
Melibiose => D-Galactose + D-Glucose. Melibiose + H2O <=> D-Galactose + D-Glucose (R01101, EC 3.2.1.22). Catalysed by alpha-galactosidase: VN24_00665, VN24_06705, VN24_13130; alpha-galactosidase: VN24_22595.
Stachyose => D-Galactose + Raffinose. Stachyose + H2O <=> Raffinose + D-Galactose (R03634, EC 3.2.1.22). Catalysed by alpha-galactosidase: VN24_00665, VN24_06705, VN24_13130; alpha-galactosidase: VN24_22595.
Stachyose => D-Gal alpha 1->6D-Gal alpha 1->6D-Glucose. Stachyose + H2O <=> D-Gal alpha 1->6D-Gal alpha 1->6D-Glucose + D-Fructose (R03635, EC 3.2.1.26). Catalysed by beta-fructofuranosidase: VN24_03655, VN24_17010, VN24_25800.
D-Gal alpha 1->6D-Gal alpha 1->6D-Glucose => Melibiose + D-Galactose. D-Gal alpha 1->6D-Gal alpha 1->6D-Glucose + H2O <=> D-Galactose + Melibiose (R05549, EC 3.2.1.22). Catalysed by alpha-galactosidase: VN24_00665, VN24_06705, VN24_13130; alpha-galactosidase: VN24_22595.
D-Glucose 1-phosphate <=> UDP-glucose. UTP + D-Glucose 1-phosphate <=> Diphosphate + UDP-glucose (R00289, EC 2.7.7.9). Catalysed by UTP--glucose-1-phosphate uridylyltransferase: VN24_04300, VN24_07350, VN24_15545, VN24_22000.
D-Glucose 1-phosphate <=> alpha-D-Glucose 6-phosphate (R00959, EC 5.4.2.2). Catalysed by phosphoglucomutase: VN24_08110.
3-beta-D-Galactosyl-sn-glycerol <=> Glycerol + D-Galactose. 3-beta-D-Galactosyl-sn-glycerol + H2O <=> D-Galactose + Glycerol (R01104, EC 3.2.1.22). Catalysed by alpha-galactosidase: VN24_00665, VN24_06705, VN24_13130; alpha-galactosidase: VN24_22595.
Epimelibiose <=> D-Mannose + D-Galactose. Epimelibiose + H2O <=> D-Mannose + D-Galactose (R01329, EC 3.2.1.22). Catalysed by alpha-galactosidase: VN24_00665, VN24_06705, VN24_13130; alpha-galactosidase: VN24_22595.
Melibiitol <=> D-Sorbitol + D-Galactose. Melibiitol + H2O <=> D-Sorbitol + D-Galactose (R02926, EC 3.2.1.22). Catalysed by alpha-galactosidase: VN24_00665, VN24_06705, VN24_13130; alpha-galactosidase: VN24_22595.

Modules complete in this genome
Galactose degradation, Leloir pathway, galactose => alpha-D-glucose-1P (M00632)
UDP-Gal biosynthesis, Gal => UDP-Gal (M00554)
